Glycogen biosynthesis in Salipaludibacillus keqinensis

Class: Glycan biosynthesis. Proteins placed by automatic annotation (unreviewed entries).

Member: glucose-1-phosphate adenylyltransferase (EC 2.7.7.27). Genes: glgC (CR194_11700, A0A323TIP0), glgC (CR194_05470, A0A323TLJ6)
  alpha-D-glucose 1-phosphate + ATP + H(+) = ADP-alpha-D-glucose + diphosphate [RHEA:12120]
Member: starch synthase (EC 2.4.1.21). Genes: glgA (CR194_11710, A0A323TI16)
  [(1->4)-alpha-D-glucosyl](n) + ADP-alpha-D-glucose = [(1->4)-alpha-D-glucosyl](n+1) + ADP + H(+) [RHEA:18189]
Other members. Genes: glgB (CR194_11695, A0A323TMB4)
